RNA processing > RNA modification > dihydrouridylation > tRNA dihydrouridine synthase
Acer truncatum, MapMan bin assignment (PLAZA 5.0)

Identifier: 16.5.4.1
Parent bin: RNA processing > RNA modification > dihydrouridylation

Genes assigned to this bin (5):
- Atru.chr11.2608
- Atru.chr3.1139
- Atru.chr3.268
- Atru.chr5.3162
- Atru.chr5.3174
